Protein modification > glycosylation > N-linked glycosylation > dolichol-phosphate-linked oligosaccharide precursor assembly > ALG13-ALG14 UDP-N-acetylglucosamine transferase heterodimer > catalytic component ALG13
Erigeron canadensis, MapMan bin assignment (PLAZA 5.0)

Identifier: 18.1.1.4.2.1
Parent bin: Protein modification > glycosylation > N-linked glycosylation > dolichol-phosphate-linked oligosaccharide precursor assembly > ALG13-ALG14 UDP-N-acetylglucosamine transferase heterodimer

Genes assigned to this bin (1):
- ECA236G1487
